Organism: Microbacterium oryzae. Proteins placed by automatic annotation (unreviewed entries).

Sub-pathway: 7,8-dihydroneopterin triphosphate from GTP
Step 1 of 1: GTP cyclohydrolase I (EC 3.5.4.16). Genes: folE (D7D94_09120, A0A6I6E1P8)
  GTP + H2O = 7,8-dihydroneopterin 3'-triphosphate + formate + H(+) [RHEA:17473]

Pathway: 7,8-dihydroneopterin triphosphate biosynthesis (cofactor biosynthesis) in Microbacterium oryzae.
